Organism: Alteromonas mediterranea DE. Proteins placed by automatic annotation (unreviewed entries).

Sub-pathway: (S)-dihydroorotate from bicarbonate
Step 1 of 3: carbamoyl-phosphate synthase (glutamine-hydrolyzing) (EC 6.3.5.5); glutaminase (EC 3.5.1.2). Genes: carA (MADE_1007090, F2G6M3)
  hydrogencarbonate + L-glutamine + 2 ATP + H2O = carbamoyl phosphate + L-glutamate + 2 ADP + phosphate + 2 H(+) [RHEA:18633]
  L-glutamine + H2O = L-glutamate + NH4(+) [RHEA:15889]
Step 1 of 3: carbamoyl-phosphate synthase (glutamine-hydrolyzing) (EC 6.3.5.5); carbamoyl-phosphate synthase (ammonia) (EC 6.3.4.16). Genes: carB (MADE_1007095, F2G6M4)
  hydrogencarbonate + L-glutamine + 2 ATP + H2O = carbamoyl phosphate + L-glutamate + 2 ADP + phosphate + 2 H(+) [RHEA:18633]
  hydrogencarbonate + NH4(+) + 2 ATP = carbamoyl phosphate + 2 ADP + phosphate + 2 H(+) [RHEA:18029]
Step 2 of 3: aspartate carbamoyltransferase (EC 2.1.3.2). Genes: MADE_1002450 (F2G6G9)
  carbamoyl phosphate + L-aspartate = N-carbamoyl-L-aspartate + phosphate + H(+) [RHEA:20013]
Step 3 of 3: dihydroorotase (EC 3.5.2.3). Genes: pyrC (MADE_000001023380, T2DLV3)
  (S)-dihydroorotate + H2O = N-carbamoyl-L-aspartate + H(+) [RHEA:24296]

Sub-pathway: orotate from (S)-dihydroorotate (quinone route)
Step 1 of 1: dihydroorotate dehydrogenase (quinone) (EC 1.3.5.2). Genes: pyrD (MADE_1010170, F2G292)
  (S)-dihydroorotate + a quinone = orotate + a quinol [RHEA:30187]

Sub-pathway: UMP from orotate
Step 2 of 2: orotidine-5'-phosphate decarboxylase (EC 4.1.1.23). Genes: pyrF (MADE_1010725, F2G3B1)
  orotidine 5'-phosphate + H(+) = UMP + CO2 [RHEA:11596]

Pathway: UMP biosynthesis via de novo pathway (pyrimidine metabolism) in Alteromonas mediterranea DE.
